# Phenylalanine metabolism - Candidatus Haliotispira prima
KEGG pathway hpri00360
Organism: Candidatus Haliotispira prima (Prokaryotes > Bacteria > Spirochaetota > Haliotispira)
Genes are placed on KEGG's reference pathway by orthology. The organism may not use every step.
Only part of this genome's gene assignments is listed here.
Class: Metabolism > Amino acid metabolism

Reactions
2-Phenylacetamide => Phenylacetic acid. 2-Phenylacetamide + H2O <=> Phenylacetic acid + Ammonia (R02540, EC 3.5.1.4). Catalysed by amidase: P0082_09855.
L-Phenylalanine => 2-Phenylacetamide. L-Phenylalanine + Oxygen <=> 2-Phenylacetamide + CO2 (R00698, EC 1.11.1.21). Catalysed by catalase-peroxidase: katG (P0082_04665).
